Organism: Homo sapiens

Components:
SAP18 (Histone deacetylase complex subunit SAP18, UniProt O00422)
SRSF10 (Serine/arginine-rich splicing factor 10, UniProt O75494)
SON (Protein SON, UniProt P18583)
CLK1 (Dual specificity protein kinase CLK1, UniProt P49759)
TRA2B (Transformer-2 protein homolog beta, UniProt P62995)
SRPK2 (SRSF protein kinase 2, UniProt P78362)
SRSF3 (Serine/arginine-rich splicing factor 3, UniProt P84103)
SRSF2 (Serine/arginine-rich splicing factor 2, UniProt Q01130)
SRSF6 (Serine/arginine-rich splicing factor 6, UniProt Q13247)
PPIG (Peptidyl-prolyl cis-trans isomerase G, UniProt Q13427)
PRP4K (Serine/threonine-protein kinase PRP4 homolog, UniProt Q13523)
RBM39 (RNA-binding protein 39, UniProt Q14498)
SRSF7 (Serine/arginine-rich splicing factor 7, UniProt Q16629)
NKAPD1 (Uncharacterized protein NKAPD1, UniProt Q6ZUT1)
RBBP6 (E3 ubiquitin-protein ligase RBBP6, UniProt Q7Z6E9)
SRRM1 (Serine/arginine repetitive matrix protein 1, UniProt Q8IYB3)
SNIP1 (Smad nuclear-interacting protein 1, UniProt Q8TAD8)
SCAF11 (Protein SCAF11, UniProt Q99590)
CLK4 (Dual specificity protein kinase CLK4, UniProt Q9HAZ1)
ARGLU1 (Arginine and glutamate-rich protein 1, UniProt Q9NWB6)
MKRN1 (E3 ubiquitin-protein ligase makorin-1, UniProt Q9UHC7)
GPATCH8 (G patch domain-containing protein 8, UniProt Q9UKJ3)

hu.MAP: huMAP3_08467.1
Evidence: machine learning method evidence used in automatic assertion (ECO:0008004)

Complex: Predicted complex ARGLU1-CLK1-CLK4-GPATCH8 and others
Complex Portal accession: CPX-22628